Organism: Blautia faecicola. Proteins placed by automatic annotation (unreviewed entries).

Sub-pathway: isopentenyl diphosphate from 1-deoxy-D-xylulose 5-phosphate
Step 1 of 6: 1-deoxy-D-xylulose-5-phosphate reductoisomerase (EC 1.1.1.267). Genes: dxr (ETP43_05705, A0A4Q1RGJ0)
  2-C-methyl-D-erythritol 4-phosphate + NADP(+) = 1-deoxy-D-xylulose 5-phosphate + NADPH + H(+) [RHEA:13717]
Step 2 of 6: 2-C-methyl-D-erythritol 4-phosphate cytidylyltransferase (EC 2.7.7.60). Genes: ispD (ETP43_04135, A0A4Q1RFW6)
  2-C-methyl-D-erythritol 4-phosphate + CTP + H(+) = 4-CDP-2-C-methyl-D-erythritol + diphosphate [RHEA:13429]
Step 3 of 6: 4-(cytidine 5'-diphospho)-2-C-methyl-D-erythritol kinase (EC 2.7.1.148). Genes: ispE (ETP43_03220, A0A4Q1RFK6)
  4-CDP-2-C-methyl-D-erythritol + ATP = 4-CDP-2-C-methyl-D-erythritol 2-phosphate + ADP + H(+) [RHEA:18437]
Step 4 of 6: 2-C-methyl-D-erythritol 2,4-cyclodiphosphate synthase (EC 4.6.1.12). Genes: ispF (ETP43_11090, A0A4Q1RJ05)
  4-CDP-2-C-methyl-D-erythritol 2-phosphate = 2-C-methyl-D-erythritol 2,4-cyclic diphosphate + CMP [RHEA:23864]
Step 5 of 6: (E)-4-hydroxy-3-methylbut-2-enyl-diphosphate synthase (flavodoxin) (EC 1.17.7.3). Genes: ispG (ETP43_04860, A0A4Q1RG44)
  (2E)-4-hydroxy-3-methylbut-2-enyl diphosphate + oxidized [flavodoxin] + H2O + 2 H(+) = 2-C-methyl-D-erythritol 2,4-cyclic diphosphate + reduced [flavodoxin] [RHEA:43604]
Step 6 of 6: 4-hydroxy-3-methylbut-2-enyl diphosphate reductase (EC 1.17.7.4). Genes: ispH (ETP43_05870, A0A4Q1RGN2)
  dimethylallyl diphosphate + 2 oxidized [2Fe-2S]-[ferredoxin] + H2O = (2E)-4-hydroxy-3-methylbut-2-enyl diphosphate + 2 reduced [2Fe-2S]-[ferredoxin] + 2 H(+) [RHEA:24825]
  isopentenyl diphosphate + 2 oxidized [2Fe-2S]-[ferredoxin] + H2O = (2E)-4-hydroxy-3-methylbut-2-enyl diphosphate + 2 reduced [2Fe-2S]-[ferredoxin] + 2 H(+) [RHEA:24488]

Pathway: isopentenyl diphosphate biosynthesis via DXP pathway (isoprenoid biosynthesis) in Blautia faecicola.
